Valine, leucine and isoleucine biosynthesis - Methanoculleus marisnigri
KEGG pathway mem00290
Organism: Methanoculleus marisnigri (Prokaryotes > Archaea > Methanobacteriota > Methanoculleus)
Genes are placed on KEGG's reference pathway by orthology. The organism may not use every step.
Class: Metabolism > Amino acid metabolism

Valine/isoleucine biosynthesis, pyruvate => valine / 2-oxobutanoate => isoleucine (module M00019, complete in this genome):
1. Pyruvate => (S)-2-Acetolactate. (S)-2-Acetolactate + CO2 <=> 2 Pyruvate (R00226, EC 2.2.1.6). Catalysed by acetolactate synthase I/II/III large subunit: Memar_1070; acetolactate synthase I/III small subunit: Memar_1071.
2. (S)-2-Acetolactate <=> 3-Hydroxy-3-methyl-2-oxobutanoic acid (R05071, EC 1.1.1.86). Catalysed by ketol-acid reductoisomerase: Memar_2172.
3. 3-Hydroxy-3-methyl-2-oxobutanoic acid <=> (R)-2,3-Dihydroxy-3-methylbutanoate. (R)-2,3-Dihydroxy-3-methylbutanoate + NADP+ <=> 3-Hydroxy-3-methyl-2-oxobutanoic acid + NADPH + H+ (R04440, EC 1.1.1.86). Catalysed by ketol-acid reductoisomerase: Memar_2172.
- Alternative to steps 2-3: (S)-2-Acetolactate => (R)-2,3-Dihydroxy-3-methylbutanoate. (R)-2,3-Dihydroxy-3-methylbutanoate + NADP+ <=> (S)-2-Acetolactate + NADPH + H+ (R04439, EC 1.1.1.86). Catalysed by ketol-acid reductoisomerase: Memar_2172.
4. (R)-2,3-Dihydroxy-3-methylbutanoate => 3-Methyl-2-oxobutanoic acid. (R)-2,3-Dihydroxy-3-methylbutanoate <=> 3-Methyl-2-oxobutanoic acid + H2O (R04441, EC 4.2.1.9). Catalysed by dihydroxy-acid dehydratase: Memar_0985.
5. 3-Methyl-2-oxobutanoic acid => L-Valine. L-Valine + 2-Oxoglutarate <=> 3-Methyl-2-oxobutanoic acid + L-Glutamate (R01214, EC 2.6.1.42). Catalysed by branched-chain amino acid aminotransferase: Memar_1735.
6. New starting compound: 2-Oxobutanoate => (S)-2-Aceto-2-hydroxybutanoate. Pyruvate + 2-Oxobutanoate <=> (S)-2-Aceto-2-hydroxybutanoate + CO2 (R08648, EC 2.2.1.6). Catalysed by acetolactate synthase I/II/III large subunit: Memar_1070; acetolactate synthase I/III small subunit: Memar_1071.
7. (S)-2-Aceto-2-hydroxybutanoate <=> (R)-3-Hydroxy-3-methyl-2-oxopentanoate (R05069, EC 1.1.1.86). Catalysed by ketol-acid reductoisomerase: Memar_2172.
8. (R)-3-Hydroxy-3-methyl-2-oxopentanoate <=> (R)-2,3-Dihydroxy-3-methylpentanoate. (R)-2,3-Dihydroxy-3-methylpentanoate + NADP+ <=> (R)-3-Hydroxy-3-methyl-2-oxopentanoate + NADPH + H+ (R05068, EC 1.1.1.86). Catalysed by ketol-acid reductoisomerase: Memar_2172.
9. (R)-2,3-Dihydroxy-3-methylpentanoate => (S)-3-Methyl-2-oxopentanoic acid. (R)-2,3-Dihydroxy-3-methylpentanoate <=> (S)-3-Methyl-2-oxopentanoic acid + H2O (R05070, EC 4.2.1.9). Catalysed by dihydroxy-acid dehydratase: Memar_0985.
10. (S)-3-Methyl-2-oxopentanoic acid => L-Isoleucine. L-Isoleucine + 2-Oxoglutarate <=> (S)-3-Methyl-2-oxopentanoic acid + L-Glutamate (R02199, EC 2.6.1.42). Catalysed by branched-chain amino acid aminotransferase: Memar_1735.

Isoleucine biosynthesis, pyruvate => 2-oxobutanoate (module M00535, complete in this genome):
1. Pyruvate => (R)-2-Methylmalate. Acetyl-CoA + Pyruvate + H2O <=> (R)-2-Methylmalate + CoA (R07399, EC 2.3.3.21). Catalysed by (R)-citramalate synthase: Memar_1069.
2. (R)-2-Methylmalate => 2-Methylmaleate. (R)-2-Methylmalate <=> 2-Methylmaleate + H2O (R03896, EC 4.2.1.35). Catalysed by 3-isopropylmalate/(R)-2-methylmalate dehydratase large subunit: Memar_1949; 3-isopropylmalate/(R)-2-methylmalate dehydratase small subunit: Memar_1948.
3. 2-Methylmaleate => D-erythro-3-Methylmalate. 2-Methylmaleate + H2O <=> D-erythro-3-Methylmalate (R03898, EC 4.2.1.35). Catalysed by 3-isopropylmalate/(R)-2-methylmalate dehydratase large subunit: Memar_1949; 3-isopropylmalate/(R)-2-methylmalate dehydratase small subunit: Memar_1948.
4. D-erythro-3-Methylmalate => 2-Oxobutanoate. 2-Oxobutanoate + CO2 + NADH + H+ <=> D-erythro-3-Methylmalate + NAD+ (R00994, EC 1.1.1.85). Catalysed by 3-isopropylmalate dehydrogenase: Memar_1947.

Leucine biosynthesis, 2-oxoisovalerate => 2-oxoisocaproate (module M00432, complete in this genome):
1. 3-Methyl-2-oxobutanoic acid + Acetyl-CoA => alpha-Isopropylmalate. alpha-Isopropylmalate + CoA <=> Acetyl-CoA + 3-Methyl-2-oxobutanoic acid + H2O (R01213, EC 2.3.3.13). Catalysed by 2-isopropylmalate synthase: Memar_1671.
2. alpha-Isopropylmalate <=> (2R,3S)-3-Isopropylmalate. alpha-Isopropylmalate <=> 2-Isopropylmaleate + H2O (R03968, EC 4.2.1.33). Catalysed by 3-isopropylmalate/(R)-2-methylmalate dehydratase large subunit: Memar_1949; 3-isopropylmalate/(R)-2-methylmalate dehydratase small subunit: Memar_1948. Then: (2R,3S)-3-Isopropylmalate <=> 2-Isopropylmaleate + H2O (R04001, EC 4.2.1.33). Catalysed by 3-isopropylmalate/(R)-2-methylmalate dehydratase large subunit: Memar_1949; 3-isopropylmalate/(R)-2-methylmalate dehydratase small subunit: Memar_1948.
3. (2R,3S)-3-Isopropylmalate => 4-Methyl-2-oxopentanoate. (2R,3S)-3-Isopropylmalate + NAD+ <=> (2S)-2-Isopropyl-3-oxosuccinate + NADH + H+ (R04426, EC 1.1.1.85). Catalysed by 3-isopropylmalate dehydrogenase: Memar_1947. Then: 4-Methyl-2-oxopentanoate + CO2 <=> (2S)-2-Isopropyl-3-oxosuccinate (R01652). Non-enzymatic.

Further reactions:
- L-Leucine <=> 4-Methyl-2-oxopentanoate. L-Leucine + 2-Oxoglutarate <=> 4-Methyl-2-oxopentanoate + L-Glutamate (R01090, EC 2.6.1.42). Catalysed by branched-chain amino acid aminotransferase: Memar_1735.

Compounds on the reference map, across all species:
Pyruvate; Acetyl-CoA; 2-Oxobutanoate; L-Leucine; 3-Methyl-2-oxobutanoic acid; L-Valine; L-Threonine; 4-Methyl-2-oxopentanoate; L-Isoleucine; (S)-3-Methyl-2-oxopentanoic acid; 2-Methylmaleate; alpha-Isopropylmalate; (R)-2-Methylmalate; 2-Isopropylmaleate; 3-Hydroxy-3-methyl-2-oxobutanoic acid; (2S)-2-Isopropyl-3-oxosuccinate; (R)-2,3-Dihydroxy-3-methylbutanoate; (2R,3S)-3-Isopropylmalate; (S)-2-Aceto-2-hydroxybutanoate; (R)-2,3-Dihydroxy-3-methylpentanoate; (S)-2-Acetolactate; D-erythro-3-Methylmalate; (R)-3-Hydroxy-3-methyl-2-oxopentanoate

Modules complete in this genome:
- Valine/isoleucine biosynthesis, pyruvate => valine / 2-oxobutanoate => isoleucine (M00019)
- Isoleucine biosynthesis, pyruvate => 2-oxobutanoate (M00535)
- Leucine biosynthesis, 2-oxoisovalerate => 2-oxoisocaproate (M00432)

Related pathways:
- Glycine, serine and threonine metabolism; Valine, leucine and isoleucine degradation; Pyruvate metabolism
